Acarbose and validamycin biosynthesis - Cronobacter malonaticus LMG 23826
KEGG pathway cmj00525
Organism: Cronobacter malonaticus LMG 23826 (Prokaryotes > Bacteria > Enterobacteria > Cronobacter)
Genes are placed on KEGG's reference pathway by orthology. The organism may not use every step.
Class: Metabolism > Biosynthesis of other secondary metabolites

[Reactions]
* D-Glucose 1-phosphate => dTDP-glucose. dTTP + D-Glucose 1-phosphate <=> Diphosphate + dTDP-glucose (R02328, EC 2.7.7.24). Catalysed by glucose-1-phosphate thymidylyltransferase: AFK66_023105.
* dTDP-glucose => dTDP-4-oxo-6-deoxy-D-glucose. dTDP-glucose <=> dTDP-4-oxo-6-deoxy-D-glucose + H2O (R06513, EC 4.2.1.46). Catalysed by dTDP-glucose 4,6-dehydratase: AFK66_023110.
